Phenylalanine metabolism in Penicillium solitum
Subsystem of Psolitum (Penicillium-GEMs), a genome-scale metabolic model of Penicillium solitum. It holds 7 reactions and 12 genes.
The model file names no subsystems; reactions are grouped by the subsystem or pathway that their identifiers have in BiGG, VMH, KEGG or MetaCyc, so a group may be only a fragment of its pathway.

1. no name COUMARATE-REDUCTASE-RXN (COUMARATE-REDUCTASE-RXN)
   melilotate + NAD+ <=> 2-coumarate + NADH + H+  (CCO-CYTOSOL)
   Genes: PENSP10T00000008616 or PENSP10T00000010459

2. no name HIPPURATE-HYDROLASE-RXN (HIPPURATE-HYDROLASE-RXN)
   hippurate + H2O => benzoate + glycine  (CCO-CYTOSOL)
   Genes: PENSP10T00000003939 or PENSP10T00000006412

3. no name RXN-12492 (RXN-12492)
   2-phenylacetamide + H2O <=> ammonium + phenylacetate  (CCO-CYTOSOL)
   Genes: PENSP10T00000001808 or PENSP10T00000011052

4. no name RXN-12489 (RXN-12489)
   NADH + phenylacetate + H+ + oxygen => NAD+ + 2-hydroxyphenylacetate + H2O  (CCO-CYTOSOL)
   Genes: PENSP10T00000007765 or PENSP10T00000009101

5. no name RXN-17130 (RXN-17130)
   L-phenylalanine + oxygen + H2O => ammonia + H+ + hydrogen peroxide + 2-oxo-3-phenylpropanoate  (CCO-CYTOSOL)
   Genes: PENSP10T00000005489 or PENSP10T00000008086

6. no name PHEAMINOTRANS-ENZRXN (PHEAMINOTRANS-RXN)
   L-glutamate + 2-oxo-3-phenylpropanoate <=> 2-oxoglutarate + L-phenylalanine  (CCO-CYTOSOL)
   Genes: PENSP10T00000000978

7. no name PHENYLALANINE-2-MONOOXYGENASE-RXN (PHENYLALANINE-2-MONOOXYGENASE-RXN)
   oxygen + L-phenylalanine => 2-phenylacetamide + H2O + CO2  (CCO-CYTOSOL)
   Genes: PENSP10T00000000521

Genes: PENSP10T00000001808, PENSP10T00000011052, PENSP10T00000007765, PENSP10T00000009101, PENSP10T00000005489, PENSP10T00000008086, PENSP10T00000008616, PENSP10T00000010459, PENSP10T00000000978, PENSP10T00000003939, PENSP10T00000006412, PENSP10T00000000521